# Phenazine biosynthesis - Sulfitobacter mediterraneus
KEGG pathway smed00405
Organism: Sulfitobacter mediterraneus (Prokaryotes > Bacteria > Alphaproteobacteria > Sulfitobacter)
Genes are placed on KEGG's reference pathway by orthology. The organism may not use every step.
Class: Metabolism > Biosynthesis of other secondary metabolites

Reactions
5-Methylphenazine-1-carboxylate => Pyocyanine. 5-Methylphenazine-1-carboxylate + NADH + Oxygen <=> Pyocyanine + NAD+ + CO2 + H2O (R11346, EC 1.14.13.218). Catalysed by 5-methylphenazine-1-carboxylate 1-monooxygenase: JNX03_12645.
Chorismate => Anthranilate. Chorismate + L-Glutamine <=> Anthranilate + Pyruvate + L-Glutamate (R00986, EC 4.1.3.27). Catalysed by anthranilate synthase component I: JNX03_05745; anthranilate synthase component II: JNX03_05770.
Phenazine-1-carboxylate => 1-Hydroxyphenazine. Phenazine-1-carboxylate + NADH + Oxygen + H+ <=> 1-Hydroxyphenazine + NAD+ + CO2 + H2O (R11578, EC 1.14.13.218). Catalysed by 5-methylphenazine-1-carboxylate 1-monooxygenase: JNX03_12645.
